A KEGG organism pathway
Organism: Photobacterium damselae subsp. damselae (Prokaryotes > Bacteria > other Gammaproteobacteria > Photobacterium)
Projected from a reference pathway through KEGG orthologs, so not all of it need apply to this organism.

Reactions
  sn-Glycerol 3-phosphate => 1-Acyl-sn-glycerol 3-phosphate. sn-Glycerol 3-phosphate + Acyl-CoA <=> 1-Acyl-sn-glycerol 3-phosphate + CoA (R00851, EC 2.3.1.15). Catalysed by glycerol-3-phosphate O-acyltransferase: CAY62_13675.
  1-Acyl-sn-glycerol 3-phosphate => Phosphatidate. Phosphatidate + CoA <=> 1-Acyl-sn-glycerol 3-phosphate + Acyl-CoA (R02241, EC 2.3.1.51). Catalysed by 1-acyl-sn-glycerol-3-phosphate acyltransferase: CAY62_01475, CAY62_17185.
  1,2-Diacyl-sn-glycerol => Triacylglycerol. Triacylglycerol + CoA <=> 1,2-Diacyl-sn-glycerol + Acyl-CoA (R02251, EC 2.3.1.20). Catalysed by wax synthase / diacylglycerol O-acyltransferase: CAY62_05630.
  Glycerol => sn-Glycerol 3-phosphate. ATP + Glycerol <=> ADP + sn-Glycerol 3-phosphate (R00847, EC 2.7.1.30). Catalysed by glycerol kinase: CAY62_13310.
  Acyl phosphate + sn-Glycerol 3-phosphate => 1-Acyl-sn-glycerol 3-phosphate. Acyl phosphate + sn-Glycerol 3-phosphate <=> 1-Acyl-sn-glycerol 3-phosphate + Orthophosphate (R12241, EC 2.3.1.275). Catalysed by acyl phosphate:glycerol-3-phosphate acyltransferase: CAY62_01370.
  1,2-Diacyl-sn-glycerol => Phosphatidate. ATP + 1,2-Diacyl-sn-glycerol <=> ADP + Phosphatidate (R02240, EC 2.7.1.107). Catalysed by diacylglycerol kinase (ATP): CAY62_18560.
  Digalactosyl-diacylglycerol => 1,2-Diacyl-3-beta-D-galactosyl-sn-glycerol. Digalactosyl-diacylglycerol + H2O <=> 1,2-Diacyl-3-beta-D-galactosyl-sn-glycerol + D-Galactose (R04470, EC 3.2.1.22). Catalysed by alpha-galactosidase: CAY62_15205.
  Glycerol <=> Glycerone. Glycerol + NAD+ <=> Glycerone + NADH + H+ (R01034, EC 1.1.1.6). Catalysed by glycerol dehydrogenase: CAY62_02155.
  D-Glycerate => 2-Phospho-D-glycerate. D-Glycerate + ATP <=> 2-Phospho-D-glycerate + ADP (R08572, EC 2.7.1.165). Catalysed by glycerate 2-kinase: CAY62_12170.
  Acyl-[acyl-carrier protein] => Acyl phosphate. Acyl-[acyl-carrier protein] + Orthophosphate <=> Acyl phosphate + Acyl-carrier protein (R12240, EC 2.3.1.274). Catalysed by phosphate acyltransferase: CAY62_08955.

Name of this pathway: Glycerolipid metabolism - Photobacterium damselae subsp. damselae
KEGG pathway pds00561
Class: Metabolism > Lipid metabolism
